MapMan bin: Vesicle trafficking > post-Golgi trafficking > clathrin coated vesicle (CCV) machinery > AP-2 cargo adaptor complex > small subunit sigma (AP2S)
Species: Amborella trichopoda
Database: MapMan bin assignment (PLAZA 5.0)
Identifier: 22.3.1.3.4
Parent bin: Vesicle trafficking > post-Golgi trafficking > clathrin coated vesicle (CCV) machinery > AP-2 cargo adaptor complex

Genes assigned to this bin (1):
- ATR1136G043
